L-lysine degradation via saccharopine pathway in Oscillochloris trichoides DG-6

Class: Amino-acid degradation. Proteins placed by automatic annotation (unreviewed entries).

Sub-pathway: glutaryl-CoA from L-lysine
Step 6 of 6: dihydrolipoyllysine-residue succinyltransferase (EC 2.3.1.61). Genes: OSCT_2886 (E1IHU8)
  N(6)-[(R)-dihydrolipoyl]-L-lysyl-[protein] + succinyl-CoA = N(6)-[(R)-S(8)-succinyldihydrolipoyl]-L-lysyl-[protein] + CoA [RHEA:15213]
